A KEGG organism pathway
Organism: Vibrio mediterranei (Prokaryotes > Bacteria > other Gammaproteobacteria > Vibrio)
Genes are placed on KEGG's reference pathway by orthology. The organism may not use every step.

## Genes
BSZ05_09435: RNA pyrophosphohydrolase [K08311; EC 3.6.1.-]
BSZ05_11635: ribonuclease E/G [K08300; EC 3.1.26.12]
BSZ05_05880: ATP-dependent RNA helicase RhlB [K03732; EC 5.6.2.7]
BSZ05_08710: phosphopyruvate hydratase [K01689; EC 4.2.1.11]
BSZ05_09610: polyribonucleotide nucleotidyltransferase [K00962; EC 2.7.7.8]
BSZ05_02180: DEAD/DEAH box helicase [K11927; EC 5.6.2.7]
BSZ05_10470: RNA helicase [K11927; EC 5.6.2.7]
BSZ05_11380: RNA helicase [K11927; EC 5.6.2.7]
BSZ05_11430: ATP-dependent RNA helicase [K11927; EC 5.6.2.7]
BSZ05_23420: DEAD/DEAH box helicase [K11927; EC 5.6.2.7]
BSZ05_24350: RNA helicase [K11927; EC 5.6.2.7]
BSZ05_07860: ribonuclease R [K12573; EC 3.1.13.1]
BSZ05_23275: ATP-dependent RNA helicase [K05592; EC 5.6.2.7]
BSZ05_05900: ATP-dependent DNA helicase RecQ [K03654; EC 5.6.2.4]
BSZ05_18910: ATP-dependent DNA helicase RecQ [K03654; EC 5.6.2.4]
BSZ05_05870: transcription termination factor Rho [K03628]
BSZ05_07580: 6-phosphofructokinase [K00850; EC 2.7.1.11]
BSZ05_02965: molecular chaperone DnaK [K04043]
BSZ05_25645: molecular chaperone DnaK [K04043]
BSZ05_07670: chaperonin GroL [K04077; EC 5.6.1.7]
BSZ05_07825: RNA chaperone Hfq [K03666]
BSZ05_03280: RNA degradosome polyphosphate kinase [K00937; EC 2.7.4.1]
BSZ05_03810: poly(A) polymerase [K00970; EC 2.7.7.19]

Name of this pathway: RNA degradation - Vibrio mediterranei
KEGG pathway vsh03018
Class: Genetic Information Processing > Folding, sorting and degradation
